A KEGG organism pathway
Organism: Siansivirga zeaxanthinifaciens (Prokaryotes > Bacteria > Bacteroidota > Siansivirga)
The steps and any description are KEGG's general ones. This genome's genes are matched to them by orthology.
Only part of this genome's gene assignments is listed here.

[Reactions]
  3-Chloro-2-methyldienelactone => 3-Chloro-2-methylmaleylacetate. 3-Chloro-2-methyldienelactone + H2O <=> 3-Chloro-2-methylmaleylacetate (R09220, EC 3.1.1.45). Catalysed by carboxymethylenebutenolidase: AW14_01305.
  2-Chloro-5-methyl-cis-dienelactone => 2-Chloro-5-methylmaleylacetate. 2-Chloro-5-methyl-cis-dienelactone + H2O <=> 2-Chloro-5-methylmaleylacetate (R09222, EC 3.1.1.45). Catalysed by carboxymethylenebutenolidase: AW14_01305.

The pathway described above: Toluene degradation - Siansivirga zeaxanthinifaciens
KEGG pathway sze00623
Class: Metabolism > Xenobiotics biodegradation and metabolism
